Organism: Durio zibethinus
Source: MapMan bin assignment (PLAZA 5.0)

Permease component TGD1 (2):
Duzib151G0749, Duzib212G0264

Substrate binding component TGD2 (2):
Duzib212G0454 Duzib151G0469

ATPase component TGD3 (1):
Duzib128G1048

MapMan bin: Lipid metabolism > lipid trafficking > endoplasmic reticulum-plastid lipid transfer > TGD lipid importer complex
Identifier: 5.8.2.2
Parent bin: Lipid metabolism > lipid trafficking > endoplasmic reticulum-plastid lipid transfer
Child terms with annotated genes: Lipid metabolism > lipid trafficking > endoplasmic reticulum-plastid lipid transfer > TGD lipid importer complex > permease component TGD1 (2); Lipid metabolism > lipid trafficking > endoplasmic reticulum-plastid lipid transfer > TGD lipid importer complex > substrate binding component TGD2 (2); Lipid metabolism > lipid trafficking > endoplasmic reticulum-plastid lipid transfer > TGD lipid importer complex > ATPase component TGD3 (1)
